Bacteriochlorophyll biosynthesis (light-independent) in Pararhodospirillum photometricum DSM 122

Class: Porphyrin-containing compound metabolism. Proteins placed by automatic annotation (unreviewed entries).

Member: ferredoxin:protochlorophyllide reductase (ATP-dependent) (EC 1.3.7.7). Genes: bchN (RSPPHO_00023, H6SIM2), bchB (RSPPHO_00024, H6SIM3), bchL (RSPPHO_00026, H6SIM4)
  chlorophyllide a + oxidized 2[4Fe-4S]-[ferredoxin] + 2 ADP + 2 phosphate = protochlorophyllide a + reduced 2[4Fe-4S]-[ferredoxin] + 2 ATP + 2 H2O [RHEA:28202]
